L-histidine biosynthesis in Fragilariopsis cylindrus CCMP1102

Class: Amino-acid biosynthesis. Proteins placed by automatic annotation (unreviewed entries).

Sub-pathway: L-histidine from 5-phospho-alpha-D-ribose 1-diphosphate
Step 1 of 9: ATP phosphoribosyltransferase (EC 2.4.2.17). Genes: FRACYDRAFT_226194 (A0A1E7FBF6)
  1-(5-phospho-beta-D-ribosyl)-ATP + diphosphate = 5-phospho-alpha-D-ribose 1-diphosphate + ATP [RHEA:18473]
Step 3 of 9: phosphoribosyl-AMP cyclohydrolase (EC 3.5.4.19); phosphoribosyl-ATP diphosphatase (EC 3.6.1.31). Genes: FRACYDRAFT_177779 (A0A1E7FYJ7)
  1-(5-phospho-beta-D-ribosyl)-5'-AMP + H2O = 1-(5-phospho-beta-D-ribosyl)-5-[(5-phospho-beta-D-ribosylamino)methylideneamino]imidazole-4-carboxamide [RHEA:20049]
  1-(5-phospho-beta-D-ribosyl)-ATP + H2O = 1-(5-phospho-beta-D-ribosyl)-5'-AMP + diphosphate + H(+) [RHEA:22828]
Step 5 of 9: imidazole glycerol-phosphate synthase (EC 4.3.2.10); glutaminase (EC 3.5.1.2). Genes: FRACYDRAFT_195266 (A0A1E7EUK2)
  5-[(5-phospho-1-deoxy-D-ribulos-1-ylimino)methylamino]-1-(5-phospho-beta-D-ribosyl)imidazole-4-carboxamide + L-glutamine = D-erythro-1-(imidazol-4-yl)glycerol 3-phosphate + 5-amino-1-(5-phospho-beta-D-ribosyl)imidazole-4-carboxamide + L-glutamate + H(+) [RHEA:24793]
  L-glutamine + H2O = L-glutamate + NH4(+) [RHEA:15889]

Not placed at a step:
Other members. Genes: FRACYDRAFT_196819 (A0A1E7EQY1), FRACYDRAFT_185542 (A0A1E7FDG9)
